L-threonine biosynthesis

Organism: Glycine max
Source: SoyCyc table of 20230103 (computationally predicted pathway/genome database)

Identifier: HOMOSER-THRESYN-PWY
Pathway class: L-threonine Biosynthesis
Part of: superpathway of L-threonine biosynthesis; superpathway of L-isoleucine biosynthesis I; superpathway of L-lysine, L-threonine and L-methionine biosynthesis II
Linked pathways: L-threonine -> L-isoleucine biosynthesis I (from threonine); L-homoserine -> L-homoserine biosynthesis
Evidence in the reference record: experimental

Summary (from the reference record of this pathway):
General Background: The amino-acid L-aspartate is central to the synthesis of several other amino-acids (see superpathway of lysine, threonine and methionine biosynthesis II), amongst those is L-threonine. Although the pathway presented here starts from L-homoserine, the branch point in aspartate metabolism leading to threonine is O-phospho-L-homoserine. The conversion of L-homoserine into L-threonine involves two enzymes: homoserine kinase and threonine synthase. Both of these steps are catalyzed in the chloroplast.

Reaction steps:
1. L-homoserine + ATP => H+ + O-phospho-L-homoserine + ADP (EC 2.7.1.39; HOMOSERKIN-RXN)
   enzyme: homoserine kinase, encoded by Glyma.14G001000
2. O-phospho-L-homoserine + H2O => phosphate + L-threonine (EC 4.2.3.1; THRESYN-RXN)
   enzyme: threonine synthase, encoded by Glyma.17G052000, Glyma.15G027000, Glyma.13G347100

Genes (4): Glyma.14G001000, Glyma.17G052000, Glyma.15G027000, Glyma.13G347100
